# Thecc1EG005210 targets

Organism: Theobroma cacao
Source: PlantRegMap
Method: promoter scan with the factor's binding motif, no further support

Genes with the motif in their promoter (1629):
Thecc1EG005825, Thecc1EG019925, Thecc1EG000829, Thecc1EG004135, Thecc1EG020739, Thecc1EG029860, Thecc1EG036644, Thecc1EG021098, Thecc1EG001609, Thecc1EG020439, Thecc1EG037693, Thecc1EG042755, Thecc1EG035219, Thecc1EG015182, Thecc1EG012838, Thecc1EG011701, Thecc1EG038016, Thecc1EG024872, Thecc1EG015319, Thecc1EG037487, Thecc1EG006465, Thecc1EG039890, Thecc1EG029642, Thecc1EG037846, Thecc1EG019017,
Thecc1EG038292, Thecc1EG010432, Thecc1EG032474, Thecc1EG029560, Thecc1EG017242, Thecc1EG035632, Thecc1EG040754, Thecc1EG041762, Thecc1EG028581, Thecc1EG015564, Thecc1EG001643, Thecc1EG032319, Thecc1EG026336, Thecc1EG015349, Thecc1EG021961, Thecc1EG025196, Thecc1EG002601, Thecc1EG025532, Thecc1EG022272, Thecc1EG016392, Thecc1EG010788, Thecc1EG020791, Thecc1EG034010, Thecc1EG006024, Thecc1EG043434,
Thecc1EG015008, Thecc1EG046087, Thecc1EG037291, Thecc1EG037505, Thecc1EG011363, Thecc1EG036847, Thecc1EG038577, Thecc1EG003905, Thecc1EG025973, Thecc1EG027350, Thecc1EG010269, Thecc1EG027512, Thecc1EG020377, Thecc1EG037396, Thecc1EG041644, Thecc1EG023988, Thecc1EG044746, Thecc1EG037121, Thecc1EG019109, Thecc1EG026293, Thecc1EG018731, Thecc1EG021744, Thecc1EG029883, Thecc1EG017306, Thecc1EG038909,
Thecc1EG027171, Thecc1EG014673, Thecc1EG007373, Thecc1EG005452, Thecc1EG042568, Thecc1EG021414, Thecc1EG003908, Thecc1EG031077, Thecc1EG035505, Thecc1EG004732, Thecc1EG002767, Thecc1EG000016, Thecc1EG029931, Thecc1EG043925, Thecc1EG014027, Thecc1EG022547, Thecc1EG014948, Thecc1EG006581, Thecc1EG020206, Thecc1EG000008, Thecc1EG019492, Thecc1EG025762, Thecc1EG021034, Thecc1EG034227, Thecc1EG029808,
Thecc1EG020740, Thecc1EG020399, Thecc1EG035186, Thecc1EG025892, Thecc1EG012913, Thecc1EG034041, Thecc1EG007129, Thecc1EG020855, Thecc1EG017359, Thecc1EG030970, Thecc1EG010223, Thecc1EG028763, Thecc1EG021442, Thecc1EG034231, Thecc1EG015882, Thecc1EG000786, Thecc1EG018571, Thecc1EG026706, Thecc1EG029184, Thecc1EG006072, Thecc1EG038061, Thecc1EG024299, Thecc1EG028393, Thecc1EG046768, Thecc1EG005309,
Thecc1EG010479, Thecc1EG024810, Thecc1EG004444, Thecc1EG007514, Thecc1EG019173, Thecc1EG005053, Thecc1EG007181, Thecc1EG020580, Thecc1EG003961, Thecc1EG037308, Thecc1EG040721, Thecc1EG010623, Thecc1EG017474, Thecc1EG030263, Thecc1EG036889, Thecc1EG017092, Thecc1EG040461, Thecc1EG011351, Thecc1EG022355, Thecc1EG009825, Thecc1EG040643, Thecc1EG030289, Thecc1EG019386, Thecc1EG009328, Thecc1EG030051,
Thecc1EG036823, Thecc1EG037700, Thecc1EG032165, Thecc1EG000410, Thecc1EG015445, Thecc1EG018487, Thecc1EG036228, Thecc1EG037799, Thecc1EG040775, Thecc1EG005654, Thecc1EG025257, Thecc1EG028258, Thecc1EG034283, Thecc1EG032320, Thecc1EG030518, Thecc1EG033706, Thecc1EG025800, Thecc1EG005931, Thecc1EG005279, Thecc1EG029293, Thecc1EG038054, Thecc1EG035511, Thecc1EG024034, Thecc1EG002959, Thecc1EG016170,
Thecc1EG001568, Thecc1EG015531, Thecc1EG015949, Thecc1EG034589, Thecc1EG022011, Thecc1EG009681, Thecc1EG032394, Thecc1EG010986, Thecc1EG035160, Thecc1EG021910, Thecc1EG010787, Thecc1EG014843, Thecc1EG009773, Thecc1EG006286, Thecc1EG004389, Thecc1EG028910, Thecc1EG005798, Thecc1EG016169, Thecc1EG035634, Thecc1EG036996, Thecc1EG011806, Thecc1EG032992, Thecc1EG010250, Thecc1EG037174, Thecc1EG025779,
Thecc1EG045249, Thecc1EG035690, Thecc1EG028416, Thecc1EG022132, Thecc1EG033983, Thecc1EG022080, Thecc1EG014721, Thecc1EG035065, Thecc1EG036302, Thecc1EG019212, Thecc1EG020108, Thecc1EG000112, Thecc1EG002721, Thecc1EG000965, Thecc1EG002172, Thecc1EG028764, Thecc1EG042648, Thecc1EG001905, Thecc1EG001595, Thecc1EG001430, Thecc1EG044775, Thecc1EG012499, Thecc1EG015823, Thecc1EG041605, Thecc1EG011541,
Thecc1EG023785, Thecc1EG045491, Thecc1EG016140, Thecc1EG030009, Thecc1EG041076, Thecc1EG026572, Thecc1EG045494, Thecc1EG034361, Thecc1EG009682, Thecc1EG030446, Thecc1EG041279, Thecc1EG018770, Thecc1EG028292, Thecc1EG037853, Thecc1EG042420, Thecc1EG020308, Thecc1EG001529, Thecc1EG005145, Thecc1EG002264, Thecc1EG035002, Thecc1EG012724, Thecc1EG023865, Thecc1EG017429, Thecc1EG039300, Thecc1EG005609,
Thecc1EG004015, Thecc1EG035455, Thecc1EG006298, Thecc1EG027100, Thecc1EG001815, Thecc1EG034420, Thecc1EG014544, Thecc1EG030779, Thecc1EG007384, Thecc1EG016955, Thecc1EG021387, Thecc1EG041248, Thecc1EG015773, Thecc1EG015389, Thecc1EG035071, Thecc1EG000415, Thecc1EG020150, Thecc1EG033924, Thecc1EG037599, Thecc1EG001688, Thecc1EG005922, Thecc1EG005569, Thecc1EG025264, Thecc1EG041878, Thecc1EG016785,
Thecc1EG016182, Thecc1EG021187, Thecc1EG019511, Thecc1EG019016, Thecc1EG009162, Thecc1EG015512, Thecc1EG015439, Thecc1EG041707, Thecc1EG006316, Thecc1EG006658, Thecc1EG035660, Thecc1EG007289, Thecc1EG008611, Thecc1EG014484, Thecc1EG036480, Thecc1EG011921, Thecc1EG040664, Thecc1EG020907, Thecc1EG025125, Thecc1EG007357, Thecc1EG007556, Thecc1EG021901, Thecc1EG033799, Thecc1EG040962, Thecc1EG033951,
Thecc1EG014711, Thecc1EG042572, Thecc1EG024509, Thecc1EG041547, Thecc1EG037814, Thecc1EG004291, Thecc1EG007495, Thecc1EG013925, Thecc1EG000916, Thecc1EG014925, Thecc1EG029564, Thecc1EG021559, Thecc1EG022543, Thecc1EG022372, Thecc1EG039757, Thecc1EG000991, Thecc1EG033965, Thecc1EG005545, Thecc1EG041794, Thecc1EG041898, Thecc1EG015383, Thecc1EG005789, Thecc1EG046070, Thecc1EG011808, Thecc1EG016636,
Thecc1EG015451, Thecc1EG017284, Thecc1EG039313, Thecc1EG006067, Thecc1EG008374, Thecc1EG045572, Thecc1EG046978, Thecc1EG021536, Thecc1EG034366, Thecc1EG014300, Thecc1EG019313, Thecc1EG004126, Thecc1EG007818, Thecc1EG045888, Thecc1EG000750, Thecc1EG006708, Thecc1EG030196, Thecc1EG017292, Thecc1EG007432, Thecc1EG036783, Thecc1EG010825, Thecc1EG040944, Thecc1EG038803, Thecc1EG012601, Thecc1EG006331,
Thecc1EG042493, Thecc1EG010559, Thecc1EG000562, Thecc1EG027161, Thecc1EG006774, Thecc1EG037390, Thecc1EG008813, Thecc1EG025156, Thecc1EG029736, Thecc1EG002926, Thecc1EG006466, Thecc1EG020607, Thecc1EG042189, Thecc1EG001227, Thecc1EG002176, Thecc1EG012211, Thecc1EG040027, Thecc1EG014343, Thecc1EG012360, Thecc1EG005444, Thecc1EG012133, Thecc1EG015146, Thecc1EG046789, Thecc1EG021682, Thecc1EG000346,
Thecc1EG003962, Thecc1EG015444, Thecc1EG030373, Thecc1EG026144, Thecc1EG020586, Thecc1EG032232, Thecc1EG025260, Thecc1EG031348, Thecc1EG020538, Thecc1EG002173, Thecc1EG025163, Thecc1EG000622, Thecc1EG000110, Thecc1EG044761, Thecc1EG036292, Thecc1EG014213, Thecc1EG033215, Thecc1EG034023, Thecc1EG029824, Thecc1EG037868, Thecc1EG028996, Thecc1EG044595, Thecc1EG018549, Thecc1EG017884, Thecc1EG024747,
Thecc1EG041797, Thecc1EG029698, Thecc1EG004350, Thecc1EG028939, Thecc1EG003910, Thecc1EG007130, Thecc1EG027406, Thecc1EG019599, Thecc1EG033021, Thecc1EG016550, Thecc1EG007385, Thecc1EG002167, Thecc1EG037320, Thecc1EG041708, Thecc1EG019811, Thecc1EG029837, Thecc1EG033158, Thecc1EG001025, Thecc1EG006814, Thecc1EG004309, Thecc1EG016010, Thecc1EG043303, Thecc1EG026678, Thecc1EG016141, Thecc1EG015423,
Thecc1EG001265, Thecc1EG005082, Thecc1EG044249, Thecc1EG027293, Thecc1EG007605, Thecc1EG036679, Thecc1EG023155, Thecc1EG015424, Thecc1EG007757, Thecc1EG028587, Thecc1EG007630, Thecc1EG011490, Thecc1EG031384, Thecc1EG011621, Thecc1EG035350, Thecc1EG005150, Thecc1EG037910, Thecc1EG002640, Thecc1EG031043, Thecc1EG021133, Thecc1EG031438, Thecc1EG018328, Thecc1EG038007, Thecc1EG034402, Thecc1EG029016,
Thecc1EG034232, Thecc1EG014518, Thecc1EG008354, Thecc1EG010393, Thecc1EG025560, Thecc1EG042065, Thecc1EG007817, Thecc1EG034738, Thecc1EG041677, Thecc1EG013884, Thecc1EG007141, Thecc1EG036793, Thecc1EG002152, Thecc1EG004496, Thecc1EG030735, Thecc1EG038108, Thecc1EG021986, Thecc1EG022301, Thecc1EG034118, Thecc1EG031287, Thecc1EG041402, Thecc1EG005396, Thecc1EG004685, Thecc1EG016134, Thecc1EG021929,
Thecc1EG026818, Thecc1EG031352, Thecc1EG043884, Thecc1EG016637, Thecc1EG038048, Thecc1EG033385, Thecc1EG009742, Thecc1EG001513, Thecc1EG004550, Thecc1EG016660, Thecc1EG008094, Thecc1EG025930, Thecc1EG016705, Thecc1EG028765, Thecc1EG006435, Thecc1EG030322, Thecc1EG020901, Thecc1EG020039, Thecc1EG017288, Thecc1EG003004, Thecc1EG030568, Thecc1EG029854, Thecc1EG040176, Thecc1EG042867, Thecc1EG005949,
Thecc1EG016005, Thecc1EG042736, Thecc1EG030919, Thecc1EG037398, Thecc1EG031351, Thecc1EG000776, Thecc1EG038703, Thecc1EG037248, Thecc1EG015794, Thecc1EG020532, Thecc1EG018774, Thecc1EG001928, Thecc1EG014855, Thecc1EG046985, Thecc1EG026573, Thecc1EG045385, Thecc1EG041382, Thecc1EG037626, Thecc1EG030999, Thecc1EG011850, Thecc1EG040805, Thecc1EG015543, Thecc1EG037725, Thecc1EG031068, Thecc1EG005403,
Thecc1EG001476, Thecc1EG001144, Thecc1EG001044, Thecc1EG005827, Thecc1EG029952, Thecc1EG000835, Thecc1EG028954, Thecc1EG020902, Thecc1EG026990, Thecc1EG008843, Thecc1EG038934, Thecc1EG015935, Thecc1EG014514, Thecc1EG016457, Thecc1EG028106, Thecc1EG037470, Thecc1EG021228, Thecc1EG006429, Thecc1EG028363, Thecc1EG034751, Thecc1EG029357, Thecc1EG031445, Thecc1EG034024, Thecc1EG042670, Thecc1EG035072,
Thecc1EG017226, Thecc1EG002254, Thecc1EG006212, Thecc1EG035450, Thecc1EG019986, Thecc1EG005269, Thecc1EG028633, Thecc1EG029415, Thecc1EG027460, Thecc1EG026343, Thecc1EG004344, Thecc1EG000880, Thecc1EG025044, Thecc1EG006828, Thecc1EG000068, Thecc1EG040841, Thecc1EG006720, Thecc1EG041980, Thecc1EG037612, Thecc1EG007532, Thecc1EG040723, Thecc1EG039235, Thecc1EG007931, Thecc1EG010968, Thecc1EG016186,
Thecc1EG036834, Thecc1EG017061, Thecc1EG017018, Thecc1EG041133, Thecc1EG034696, Thecc1EG012020, Thecc1EG028903, Thecc1EG015427, Thecc1EG000729, Thecc1EG006586, Thecc1EG043012, Thecc1EG030287, Thecc1EG017184, Thecc1EG034485, Thecc1EG032944, Thecc1EG021304, Thecc1EG027410, Thecc1EG040793, Thecc1EG046712, Thecc1EG021655, Thecc1EG017276, Thecc1EG002531, Thecc1EG015535, Thecc1EG018573, Thecc1EG006878,
Thecc1EG014113, Thecc1EG045189, Thecc1EG016022, Thecc1EG021705, Thecc1EG034473, Thecc1EG031864, Thecc1EG007313, Thecc1EG007483, Thecc1EG024143, Thecc1EG041995, Thecc1EG030559, Thecc1EG005306, Thecc1EG040601, Thecc1EG041399, Thecc1EG046914, Thecc1EG011779, Thecc1EG041887, Thecc1EG025545, Thecc1EG045037, Thecc1EG014785, Thecc1EG013401, Thecc1EG033266, Thecc1EG039208, Thecc1EG030640, Thecc1EG013400,
Thecc1EG035034, Thecc1EG025567, Thecc1EG042190, Thecc1EG022515, Thecc1EG034346, Thecc1EG001868, Thecc1EG005775, Thecc1EG015346, Thecc1EG002327, Thecc1EG006543, Thecc1EG033966, Thecc1EG022407, Thecc1EG011716, Thecc1EG000392, Thecc1EG016647, Thecc1EG034727, Thecc1EG033785, Thecc1EG012711, Thecc1EG021990, Thecc1EG037654, Thecc1EG011017, Thecc1EG006851, Thecc1EG029261, Thecc1EG019372, Thecc1EG025735,
Thecc1EG002711, Thecc1EG034360, Thecc1EG000986, Thecc1EG007812, Thecc1EG025216, Thecc1EG029193, Thecc1EG017427, Thecc1EG008169, Thecc1EG012263, Thecc1EG034514, Thecc1EG019881, Thecc1EG035487, Thecc1EG019085, Thecc1EG016863, Thecc1EG025530, Thecc1EG031685, Thecc1EG042933, Thecc1EG006548, Thecc1EG034733, Thecc1EG046888, Thecc1EG037661, Thecc1EG011698, Thecc1EG016549, Thecc1EG017709, Thecc1EG006156,
Thecc1EG041978, Thecc1EG017203, Thecc1EG014935, Thecc1EG000571, Thecc1EG011386, Thecc1EG014703, Thecc1EG010675, Thecc1EG006549, Thecc1EG039420, Thecc1EG001023, Thecc1EG010749, Thecc1EG019672, Thecc1EG037549, Thecc1EG016661, Thecc1EG021839, Thecc1EG016617, Thecc1EG041218, Thecc1EG026302, Thecc1EG005408, Thecc1EG017370, Thecc1EG024624, Thecc1EG000066, Thecc1EG027550, Thecc1EG042967, Thecc1EG004817,
Thecc1EG030838, Thecc1EG025811, Thecc1EG003560, Thecc1EG002748, Thecc1EG029852, Thecc1EG034291, Thecc1EG035120, Thecc1EG037236, Thecc1EG004471, Thecc1EG016527, Thecc1EG038262, Thecc1EG032189, Thecc1EG017953, Thecc1EG005104, Thecc1EG035678, Thecc1EG037212, Thecc1EG035027, Thecc1EG005695, Thecc1EG037331, Thecc1EG038889, Thecc1EG036423, Thecc1EG034189, Thecc1EG034455, Thecc1EG021239, Thecc1EG034230,
Thecc1EG042481, Thecc1EG029699, Thecc1EG025547, Thecc1EG024409, Thecc1EG006066, Thecc1EG031332, Thecc1EG023795, Thecc1EG027053, Thecc1EG020657, Thecc1EG007242, Thecc1EG010648, Thecc1EG001890, Thecc1EG036903, Thecc1EG021921, Thecc1EG027345, Thecc1EG007517, Thecc1EG020378, Thecc1EG042856, Thecc1EG020983, Thecc1EG015658, Thecc1EG031744, Thecc1EG037237, Thecc1EG005610, Thecc1EG030352, Thecc1EG004222,
Thecc1EG010550, Thecc1EG001367, Thecc1EG006216, Thecc1EG038870, Thecc1EG035145, Thecc1EG020611, Thecc1EG030842, Thecc1EG000863, Thecc1EG011996, Thecc1EG040905, Thecc1EG002530, Thecc1EG026791, Thecc1EG037870, Thecc1EG015363, Thecc1EG033795, Thecc1EG026587, Thecc1EG026654, Thecc1EG018116, Thecc1EG026691, Thecc1EG024019, Thecc1EG005531, Thecc1EG021581, Thecc1EG033008, Thecc1EG014774, Thecc1EG012233,
Thecc1EG014860, Thecc1EG043170, Thecc1EG004463, Thecc1EG004543, Thecc1EG009923, Thecc1EG020996, Thecc1EG004136, Thecc1EG021785, Thecc1EG045470, Thecc1EG034453, Thecc1EG038623, Thecc1EG014327, Thecc1EG040742, Thecc1EG031295, Thecc1EG004322, Thecc1EG000338, Thecc1EG044729, Thecc1EG025564, Thecc1EG045335, Thecc1EG006838, Thecc1EG014719, Thecc1EG007171, Thecc1EG020738, Thecc1EG047086, Thecc1EG016715,
Thecc1EG022133, Thecc1EG034474, Thecc1EG012231, Thecc1EG009743, Thecc1EG005192, Thecc1EG006534, Thecc1EG036827, Thecc1EG032085, Thecc1EG022069, Thecc1EG001909, Thecc1EG033009, Thecc1EG000590, Thecc1EG032808, Thecc1EG027064, Thecc1EG047075, Thecc1EG030356, Thecc1EG001031, Thecc1EG004625, Thecc1EG026634, Thecc1EG017487, Thecc1EG014757, Thecc1EG015245, Thecc1EG016396, Thecc1EG029823, Thecc1EG014563,
Thecc1EG021241, Thecc1EG043119, Thecc1EG006722, Thecc1EG040332, Thecc1EG004282, Thecc1EG042741, Thecc1EG030441, Thecc1EG028755, Thecc1EG012504, Thecc1EG042056, Thecc1EG011364, Thecc1EG040713, Thecc1EG021418, Thecc1EG027062, Thecc1EG042569, Thecc1EG033837, Thecc1EG022003, Thecc1EG016284, Thecc1EG011149, Thecc1EG035623, Thecc1EG028600, Thecc1EG011489, Thecc1EG011015, Thecc1EG031712, Thecc1EG036774,
Thecc1EG001273, Thecc1EG039636, Thecc1EG015324, Thecc1EG010158, Thecc1EG011702, Thecc1EG021594, Thecc1EG000548, Thecc1EG026793, Thecc1EG011959, Thecc1EG034132, Thecc1EG002725, Thecc1EG037235, Thecc1EG001916, Thecc1EG024491, Thecc1EG006178, Thecc1EG046989, Thecc1EG039419, Thecc1EG011279, Thecc1EG008136, Thecc1EG015161, Thecc1EG028684, Thecc1EG004295, Thecc1EG014439, Thecc1EG001467, Thecc1EG022073,
Thecc1EG033957, Thecc1EG037484, Thecc1EG006344, Thecc1EG001248, Thecc1EG026905, Thecc1EG037213, Thecc1EG018688, Thecc1EG019241, Thecc1EG022148, Thecc1EG012227, Thecc1EG000785, Thecc1EG018596, Thecc1EG000633, Thecc1EG026895, Thecc1EG009367, Thecc1EG036317, Thecc1EG025972, Thecc1EG022619, Thecc1EG006097, Thecc1EG032940, Thecc1EG024571, Thecc1EG003206, Thecc1EG003585, Thecc1EG015877, Thecc1EG021558,
Thecc1EG019384, Thecc1EG029017, Thecc1EG022358, Thecc1EG041638, Thecc1EG029630, Thecc1EG024731, Thecc1EG000391, Thecc1EG000760, Thecc1EG034351, Thecc1EG018229, Thecc1EG010819, Thecc1EG022014, Thecc1EG044434, Thecc1EG034129, Thecc1EG027675, Thecc1EG043275, Thecc1EG006699, Thecc1EG029870, Thecc1EG033940, Thecc1EG029658, Thecc1EG031496, Thecc1EG022158, Thecc1EG016173, Thecc1EG021415, Thecc1EG019540,
Thecc1EG041796, Thecc1EG030430, Thecc1EG006589, Thecc1EG026000, Thecc1EG034410, Thecc1EG044260, Thecc1EG010105, Thecc1EG037109, Thecc1EG016355, Thecc1EG029101, Thecc1EG040695, Thecc1EG001473, Thecc1EG005247, Thecc1EG015205, Thecc1EG015687, Thecc1EG043454, Thecc1EG038126, Thecc1EG031382, Thecc1EG002784, Thecc1EG037744, Thecc1EG010587, Thecc1EG029414, Thecc1EG036892, Thecc1EG006731, Thecc1EG010591,
Thecc1EG025640, Thecc1EG034194, Thecc1EG047057, Thecc1EG006177, Thecc1EG013244, Thecc1EG002343, Thecc1EG030609, Thecc1EG032532, Thecc1EG033707, Thecc1EG011625, Thecc1EG000509, Thecc1EG030290, Thecc1EG025045, Thecc1EG024937, Thecc1EG008716, Thecc1EG021745, Thecc1EG037528, Thecc1EG011284, Thecc1EG042812, Thecc1EG034378, Thecc1EG020040, Thecc1EG028331, Thecc1EG030194, Thecc1EG017121, Thecc1EG025742,
Thecc1EG043109, Thecc1EG010029, Thecc1EG008239, Thecc1EG021873, Thecc1EG017838, Thecc1EG027146, Thecc1EG002333, Thecc1EG037468, Thecc1EG004235, Thecc1EG022194, Thecc1EG032143, Thecc1EG017990, Thecc1EG027499, Thecc1EG000348, Thecc1EG029068, Thecc1EG010466, Thecc1EG042602, Thecc1EG037020, Thecc1EG038138, Thecc1EG000076, Thecc1EG034399, Thecc1EG000221, Thecc1EG021008, Thecc1EG005021, Thecc1EG007095,
Thecc1EG020626, Thecc1EG034263, Thecc1EG016211, Thecc1EG031682, Thecc1EG032067, Thecc1EG008767, Thecc1EG017349, Thecc1EG034221, Thecc1EG012280, Thecc1EG005203, Thecc1EG020422, Thecc1EG022155, Thecc1EG037166, Thecc1EG026754, Thecc1EG014840, Thecc1EG030464, Thecc1EG021134, Thecc1EG024718, Thecc1EG007386, Thecc1EG014361, Thecc1EG006826, Thecc1EG047054, Thecc1EG022020, Thecc1EG041561, Thecc1EG024867,
Thecc1EG018751, Thecc1EG030079, Thecc1EG029562, Thecc1EG020025, Thecc1EG028523, Thecc1EG036992, Thecc1EG044690, Thecc1EG006585, Thecc1EG005501, Thecc1EG021120, Thecc1EG001479, Thecc1EG000149, Thecc1EG022211, Thecc1EG043934, Thecc1EG036845, Thecc1EG004490, Thecc1EG004901, Thecc1EG022481, Thecc1EG038202, Thecc1EG003980, Thecc1EG026431, Thecc1EG017067, Thecc1EG004475, Thecc1EG029820, Thecc1EG007519,
Thecc1EG021981, Thecc1EG007929, Thecc1EG041658, Thecc1EG017038, Thecc1EG030616, Thecc1EG026350, Thecc1EG034608, Thecc1EG005018, Thecc1EG014020, Thecc1EG005655, Thecc1EG012788, Thecc1EG017232, Thecc1EG004920, Thecc1EG010874, Thecc1EG006368, Thecc1EG000864, Thecc1EG001366, Thecc1EG026833, Thecc1EG041394, Thecc1EG033832, Thecc1EG041341, Thecc1EG028681, Thecc1EG025514, Thecc1EG030977, Thecc1EG035303,
Thecc1EG036592, Thecc1EG036791, Thecc1EG029996, Thecc1EG014044, Thecc1EG011995, Thecc1EG046279, Thecc1EG039204, Thecc1EG038026, Thecc1EG034686, Thecc1EG012666, Thecc1EG015529, Thecc1EG037911, Thecc1EG031080, Thecc1EG006293, Thecc1EG011750, Thecc1EG022082, Thecc1EG022298, Thecc1EG030060, Thecc1EG021693, Thecc1EG032408, Thecc1EG024871, Thecc1EG038015, Thecc1EG046894, Thecc1EG032411, Thecc1EG004361,
Thecc1EG020285, Thecc1EG026181, Thecc1EG005448, Thecc1EG025191, Thecc1EG030021, Thecc1EG041044, Thecc1EG012214, Thecc1EG045136, Thecc1EG013857, Thecc1EG011525, Thecc1EG027548, Thecc1EG016147, Thecc1EG000398, Thecc1EG011990, Thecc1EG034267, Thecc1EG005034, Thecc1EG020241, Thecc1EG037871, Thecc1EG026335, Thecc1EG025212, Thecc1EG046828, Thecc1EG001913, Thecc1EG015569, Thecc1EG000385, Thecc1EG016909,
Thecc1EG042196, Thecc1EG020211, Thecc1EG038440, Thecc1EG039321, Thecc1EG006938, Thecc1EG002034, Thecc1EG000116, Thecc1EG022042, Thecc1EG038829, Thecc1EG007172, Thecc1EG002905, Thecc1EG003843, Thecc1EG006343, Thecc1EG034695, Thecc1EG016983, Thecc1EG001022, Thecc1EG027147, Thecc1EG016526, Thecc1EG011215, Thecc1EG026253, Thecc1EG021903, Thecc1EG014102, Thecc1EG016408, Thecc1EG010588, Thecc1EG025665,
Thecc1EG008126, Thecc1EG022540, Thecc1EG015381, Thecc1EG039967, Thecc1EG043038, Thecc1EG026847, Thecc1EG014047, Thecc1EG007433, Thecc1EG041589, Thecc1EG042808, Thecc1EG016474, Thecc1EG012216, Thecc1EG031867, Thecc1EG035033, Thecc1EG016195, Thecc1EG000157, Thecc1EG005947, Thecc1EG041985, Thecc1EG014816, Thecc1EG027478, Thecc1EG035316, Thecc1EG005409, Thecc1EG042664, Thecc1EG044398, Thecc1EG031349,
Thecc1EG035440, Thecc1EG042815, Thecc1EG020049, Thecc1EG014163, Thecc1EG034042, Thecc1EG018809, Thecc1EG038443, Thecc1EG005458, Thecc1EG025136, Thecc1EG036022, Thecc1EG005935, Thecc1EG020240, Thecc1EG005999, Thecc1EG002263, Thecc1EG033437, Thecc1EG043618, Thecc1EG015479, Thecc1EG046995, Thecc1EG041383, Thecc1EG028696, Thecc1EG029672, Thecc1EG003298, Thecc1EG034728, Thecc1EG022618, Thecc1EG011849,
Thecc1EG038424, Thecc1EG033898, Thecc1EG035747, Thecc1EG018793, Thecc1EG016135, Thecc1EG022044, Thecc1EG004779, Thecc1EG012207, Thecc1EG000111, Thecc1EG042055, Thecc1EG030539, Thecc1EG015054, Thecc1EG023509, Thecc1EG015506, Thecc1EG012585, Thecc1EG035181, Thecc1EG006218, Thecc1EG036896, Thecc1EG015144, Thecc1EG015879, Thecc1EG001676, Thecc1EG034008, Thecc1EG014511, Thecc1EG016497, Thecc1EG034839,
Thecc1EG025474, Thecc1EG041584, Thecc1EG019521, Thecc1EG029570, Thecc1EG004772, Thecc1EG039269, Thecc1EG001246, Thecc1EG012563, Thecc1EG019473, Thecc1EG000740, Thecc1EG025221, Thecc1EG042701, Thecc1EG020186, Thecc1EG035418, Thecc1EG046739, Thecc1EG007765, Thecc1EG042646, Thecc1EG037251, Thecc1EG045493, Thecc1EG035433, Thecc1EG035897, Thecc1EG028868, Thecc1EG035642, Thecc1EG028956, Thecc1EG022396,
Thecc1EG018798, Thecc1EG033068, Thecc1EG000984, Thecc1EG004951, Thecc1EG042300, Thecc1EG016395, Thecc1EG004390, Thecc1EG007352, Thecc1EG026183, Thecc1EG030193, Thecc1EG006928, Thecc1EG011992, Thecc1EG036648, Thecc1EG004923, Thecc1EG041515, Thecc1EG008613, Thecc1EG017004, Thecc1EG011851, Thecc1EG015766, Thecc1EG041727, Thecc1EG042037, Thecc1EG006094, Thecc1EG003855, Thecc1EG026407, Thecc1EG021900,
Thecc1EG014170, Thecc1EG029391, Thecc1EG022516, Thecc1EG038182, Thecc1EG001369, Thecc1EG009598, Thecc1EG009090, Thecc1EG034406, Thecc1EG022719, Thecc1EG039688, Thecc1EG000498, Thecc1EG006398, Thecc1EG000274, Thecc1EG005964, Thecc1EG029260, Thecc1EG011308, Thecc1EG045543, Thecc1EG021715, Thecc1EG003029, Thecc1EG012327, Thecc1EG020273, Thecc1EG010658, Thecc1EG003939, Thecc1EG005358, Thecc1EG038300,
Thecc1EG010868, Thecc1EG011431, Thecc1EG030348, Thecc1EG004362, Thecc1EG027489, Thecc1EG004283, Thecc1EG005122, Thecc1EG000794, Thecc1EG043508, Thecc1EG027602, Thecc1EG041777, Thecc1EG036876, Thecc1EG046769, Thecc1EG025211, Thecc1EG012246, Thecc1EG029073, Thecc1EG028737, Thecc1EG024487, Thecc1EG007494, Thecc1EG044829, Thecc1EG042704, Thecc1EG016308, Thecc1EG016862, Thecc1EG026024, Thecc1EG011602,
Thecc1EG034709, Thecc1EG016655, Thecc1EG036047, Thecc1EG015242, Thecc1EG023287, Thecc1EG030632, Thecc1EG033770, Thecc1EG006650, Thecc1EG029219, Thecc1EG003025, Thecc1EG010392, Thecc1EG041286, Thecc1EG007967, Thecc1EG031308, Thecc1EG030751, Thecc1EG038183, Thecc1EG014433, Thecc1EG030439, Thecc1EG034262, Thecc1EG016953, Thecc1EG047097, Thecc1EG034953, Thecc1EG016257, Thecc1EG042818, Thecc1EG022680,
Thecc1EG020697, Thecc1EG013940, Thecc1EG018121, Thecc1EG024386, Thecc1EG020103, Thecc1EG020400, Thecc1EG030865, Thecc1EG015732, Thecc1EG016888, Thecc1EG022918, Thecc1EG041332, Thecc1EG008612, Thecc1EG011358, Thecc1EG030425, Thecc1EG041989, Thecc1EG029326, Thecc1EG023866, Thecc1EG006191, Thecc1EG020838, Thecc1EG020884, Thecc1EG004263, Thecc1EG004308, Thecc1EG004987, Thecc1EG016650, Thecc1EG044503,
Thecc1EG029331, Thecc1EG026619, Thecc1EG011751, Thecc1EG035252, Thecc1EG002019, Thecc1EG034847, Thecc1EG022608, Thecc1EG034509, Thecc1EG035026, Thecc1EG041487, Thecc1EG045544, Thecc1EG001656, Thecc1EG037538, Thecc1EG043382, Thecc1EG002704, Thecc1EG042176, Thecc1EG029209, Thecc1EG041873, Thecc1EG001134, Thecc1EG016591, Thecc1EG024145, Thecc1EG016082, Thecc1EG006133, Thecc1EG033990, Thecc1EG005147,
Thecc1EG026802, Thecc1EG043741, Thecc1EG006656, Thecc1EG006808, Thecc1EG015566, Thecc1EG021479, Thecc1EG030517, Thecc1EG037429, Thecc1EG042298, Thecc1EG015723, Thecc1EG005310, Thecc1EG005224, Thecc1EG035015, Thecc1EG020755, Thecc1EG007247, Thecc1EG040566, Thecc1EG030903, Thecc1EG035488, Thecc1EG011892, Thecc1EG041779, Thecc1EG007431, Thecc1EG011473, Thecc1EG024604, Thecc1EG016881, Thecc1EG026184,
Thecc1EG041906, Thecc1EG011021, Thecc1EG039191, Thecc1EG022068, Thecc1EG015165, Thecc1EG000370, Thecc1EG022197, Thecc1EG034286, Thecc1EG039662, Thecc1EG036376, Thecc1EG037415, Thecc1EG029533, Thecc1EG026904, Thecc1EG038147, Thecc1EG037038, Thecc1EG030448, Thecc1EG030592, Thecc1EG004736, Thecc1EG037346, Thecc1EG027303, Thecc1EG046945, Thecc1EG020048, Thecc1EG042811, Thecc1EG034612, Thecc1EG025026,
Thecc1EG046725, Thecc1EG008373, Thecc1EG012362, Thecc1EG005921, Thecc1EG036794, Thecc1EG026597, Thecc1EG006180, Thecc1EG043140, Thecc1EG037391, Thecc1EG045123, Thecc1EG041879, Thecc1EG026732, Thecc1EG012700, Thecc1EG037399, Thecc1EG003902, Thecc1EG014798, Thecc1EG019454, Thecc1EG036375, Thecc1EG015748, Thecc1EG019732, Thecc1EG021739, Thecc1EG005470, Thecc1EG015513, Thecc1EG015162, Thecc1EG007183,
Thecc1EG021870, Thecc1EG043306, Thecc1EG021223, Thecc1EG005202, Thecc1EG004623, Thecc1EG010814, Thecc1EG037874, Thecc1EG035212, Thecc1EG040248, Thecc1EG017257, Thecc1EG012217, Thecc1EG015010, Thecc1EG034356, Thecc1EG036377, Thecc1EG019033, Thecc1EG013758, Thecc1EG010816, Thecc1EG024329, Thecc1EG005361, Thecc1EG023152, Thecc1EG025386, Thecc1EG006977, Thecc1EG019429, Thecc1EG037980, Thecc1EG030515,
Thecc1EG019270, Thecc1EG018424, Thecc1EG025855, Thecc1EG037563, Thecc1EG002511, Thecc1EG011474, Thecc1EG040842, Thecc1EG002466, Thecc1EG040599, Thecc1EG016514, Thecc1EG041629, Thecc1EG010294, Thecc1EG019130, Thecc1EG000073, Thecc1EG034120, Thecc1EG041795, Thecc1EG019879, Thecc1EG012081, Thecc1EG045050, Thecc1EG002165, Thecc1EG016098, Thecc1EG024764, Thecc1EG035118, Thecc1EG012562, Thecc1EG037707,
Thecc1EG025042, Thecc1EG006302, Thecc1EG015201, Thecc1EG036359, Thecc1EG027306, Thecc1EG040961, Thecc1EG032298, Thecc1EG026001, Thecc1EG013719, Thecc1EG007949, Thecc1EG016224, Thecc1EG043322, Thecc1EG042795, Thecc1EG042729, Thecc1EG004944, Thecc1EG008721, Thecc1EG022967, Thecc1EG014705, Thecc1EG031512, Thecc1EG024853, Thecc1EG006388, Thecc1EG025179, Thecc1EG010912, Thecc1EG016496, Thecc1EG037162,
Thecc1EG043525, Thecc1EG036068, Thecc1EG012789, Thecc1EG003070, Thecc1EG005424, Thecc1EG026669, Thecc1EG012266, Thecc1EG001933, Thecc1EG004491, Thecc1EG006857, Thecc1EG000570, Thecc1EG023671, Thecc1EG021450, Thecc1EG042687, Thecc1EG029099, Thecc1EG043387, Thecc1EG005716, Thecc1EG028016, Thecc1EG030993, Thecc1EG035633, Thecc1EG011548, Thecc1EG017475, Thecc1EG011803, Thecc1EG016363, Thecc1EG026534,
Thecc1EG036829, Thecc1EG044211, Thecc1EG000399, Thecc1EG000898, Thecc1EG005289, Thecc1EG025708, Thecc1EG000876, Thecc1EG019729, Thecc1EG014680, Thecc1EG005873, Thecc1EG000468, Thecc1EG043216, Thecc1EG019500, Thecc1EG000060, Thecc1EG035643, Thecc1EG035245, Thecc1EG007288, Thecc1EG030952, Thecc1EG015014, Thecc1EG034220, Thecc1EG007061, Thecc1EG028630, Thecc1EG038453, Thecc1EG006255, Thecc1EG001317,
Thecc1EG032837, Thecc1EG016347, Thecc1EG000982, Thecc1EG007069, Thecc1EG002410, Thecc1EG041185, Thecc1EG004482, Thecc1EG038630, Thecc1EG035182, Thecc1EG000358, Thecc1EG007481, Thecc1EG037615, Thecc1EG029909, Thecc1EG033316, Thecc1EG032174, Thecc1EG040613, Thecc1EG016050, Thecc1EG031327, Thecc1EG016070, Thecc1EG017278, Thecc1EG024241, Thecc1EG027457, Thecc1EG015028, Thecc1EG010781, Thecc1EG016928,
Thecc1EG041005, Thecc1EG010820, Thecc1EG036399, Thecc1EG006775
